EMBL GEMs Saccharomonospora viridis DSM 43017: Reactions with no subsystem
Organism: Saccharomonospora viridis DSM 43017
20 reactions and 13 genes.

1. Alcohol dehydrogenase (propanol), EC 1.1.1.202
   NAD+ + 1-Propanol ⇌ H+ + NADH + Propanal  (cytosol)
   Genes: WP_012796347.1

2. Cystathionine b synthase
   L-Homocysteine + L-Serine → H2O + L Cystathionine  (cytosol)

3. Cystathionine g lyase
   H2O + L Cystathionine → 2-Oxobutanoate + L-Cysteine + Ammonium  (cytosol)
   Genes: WP_015786244.1

4. Cysteine lyase (nadph)
   L-Cysteine + H+ + NADPH → L-Alanine + Hydrogen sulfide + NADP+  (cytosol)
   Genes: WP_041323416.1

5. Biomass reaction
   0.000215957 10-Formyltetrahydrofolate + 0.497466 L-Alanine + 0.000215957 S-Adenosyl-L-methionine + 0.286451 L-Arginine + 0.233442 L-Asparagine + 0.233442 L-Aspartate + 52.4155 ATP + 0.00504062 Calcium + 0.00504062 Chloride + 0.000557809 CoA + 9.68419e-05 Co2+ + 0.129292 CTP + 0.000686609 Cu2+ + 0.0886878 L-Cysteine + 0.0253397 DATP + 0.0261638 DCTP + 0.0261638 DGTP + 0.0253397 DTTP + 0.000215957 FAD + 0.00650293 Fe2+ + 0.00756142 Fe3+ + 0.254849 L-Glutamine + 0.254849 L-Glutamate + 0.59329 Glycine + 0.208303 GTP + 47.0666 H2O + 0.0917461 L-Histidine + 0.281354 L-Isoleucine + 0.189029 Potassium + 0.436303 L-Leucine + 0.332324 L-Lysine + 0.148832 L-Methionine + 0.00840103 Magnesium + 0.000215957 5,10-Methylenetetrahydrofolate + 0.000669178 Mn2+ + 9.68419e-05 Menaquinol 8 + 0.00177318 NAD+ + 0.000432883 NADP+ + 0.179414 L-Phenylalanine + 0.214074 L-Proline + 0.000215957 Pyridoxal 5'-phosphate + 0.000215957 Riboflavin + 0.208977 L-Serine + 0.004201 Sulfate + 0.000215957 5,6,7,8-Tetrahydrofolate + 0.000215957 Thiamine diphosphate + 0.245675 L-Threonine + 0.0550478 L-Tryptophan + 0.133541 L-Tyrosine + 0.0968419 Undecaprenyl-diphospho-N-acetylmuramoyl-(N-acetylglucosamine)-L-ala-D-glu-meso-2,6-diaminopimeloyl-D-ala-D-ala + 0.139553 UTP + 0.409798 L-Valine + 0.000330231 Zinc → 52.2462 ADP + 52.2462 H+ + 52.242 Phosphate + 0.749462 Diphosphate  (cytosol)

6. 3 hydroxyacyl CoA dehydratase  3 hydroxydodecanoyl CoA
   (S)-3-Hydroxydodecanoyl-CoA ⇌ H2O + Trans Dodec 2 enoyl CoA  (cytosol)
   Genes: WP_015786124.1

7. NAD(P)H-flavin oxidoreductase, EC 1.5.1.39
   Reduced FMN + NADP+ → FMN + H+ + NADPH  (cytosol)
   Genes: WP_015786359.1 or WP_015786914.1

8. 3 hydroxyacyl CoA dehydrogenase  acetoacetyl CoA
   Acetoacetyl-CoA + H+ + NADH ⇌ NAD+ + S 3 Hydroxybutyryl CoA  (cytosol)
   Genes: WP_015786955.1

9. 3 hydroxyacyl CoA dehydratase  3 hydroxybutanoyl CoA
   S 3 Hydroxybutyryl CoA ⇌ Crotonoyl-CoA + H2O  (cytosol)
   Genes: WP_015786124.1

10. Acetohydroxy acid isomeroreductase, EC 1.1.1.86
   (S)-2-Acetolactate + H+ + NADPH → (R)-2,3-Dihydroxy-3-methylbutanoate + NADP+  (cytosol)
   Genes: WP_012796378.1

11. 3-ketoacyl-CoA thiolase, EC 2.3.1.9
   3-Oxohexanoyl-CoA + CoA → Acetyl-CoA + Butanoyl-CoA  (cytosol)
   Genes: WP_015787473.1 or WP_015788147.1

12. Hydroxymethylglutaryl CoA synthase (ir), EC 2.3.3.10
   Acetoacetyl-CoA + Acetyl-CoA + H2O → CoA + H+ + Hydroxymethylglutaryl CoA  (cytosol)

13. 3-ketoacyl-CoA thiolase, EC 2.3.1.9
   3-Oxooctanoyl-CoA + CoA → Acetyl-CoA + Hexanoyl-CoA (n-C6:0CoA)  (cytosol)
   Genes: WP_015787473.1 or WP_015788147.1

14. 3-ketoacyl-CoA thiolase, EC 2.3.1.9
   3-Oxodecanoyl-CoA + CoA → Acetyl-CoA + Octanoyl-CoA (n-C8:0CoA)  (cytosol)
   Genes: WP_015787473.1 or WP_015788147.1

15. 3-ketoacyl-CoA thiolase, EC 2.3.1.9
   3-Oxododecanoyl-CoA + CoA → Acetyl-CoA + Decanoyl-CoA (n-C10:0CoA)  (cytosol)
   Genes: WP_015787473.1 or WP_015788147.1

16. 3-ketoacyl-CoA thiolase, EC 2.3.1.9
   3-Oxotetradecanoyl-CoA + CoA → Acetyl-CoA + Dodecanoyl-CoA (n-C12:0CoA)  (cytosol)
   Genes: WP_015787473.1 or WP_015788147.1

17. 3-ketoacyl-CoA thiolase, EC 2.3.1.9
   3-Oxohexadecanoyl-CoA + CoA → Acetyl-CoA + Tetradecanoyl-CoA (n-C14:0CoA)  (cytosol)
   Genes: WP_015787473.1 or WP_015788147.1

18. Nicotinate phosphoribosyltransferase
   Nicotinate D-ribonucleotide + Diphosphate ⇌ H+ + Nicotinate + 5-Phospho-alpha-D-ribose 1-diphosphate  (cytosol)
   Genes: WP_015787214.1

19. Phosphoglycerate mutase, EC 5.4.2.12
   3-Phospho-D-glycerate ⇌ D-Glycerate 2-phosphate  (cytosol)
   Genes: WP_015785620.1

20. PPGKr, EC 3.1.3.9
   D-Glucose 6-phosphate + H2O → D-Glucose + Phosphate  (cytosol)
   Genes: WP_015786738.1